A KEGG organism pathway
Organism: Paraburkholderia dioscoreae (Prokaryotes > Bacteria > Betaproteobacteria > Paraburkholderia)
Derived from the reference map by orthology, which does not show that the pathway is active here.

Reactions:
Palmitoyl-CoA => Hexadecanoic acid. Palmitoyl-CoA + H2O <=> CoA + Hexadecanoic acid (R01274, EC 3.1.2.2, 3.1.2.20, 3.1.2.-). Catalysed by acyl-CoA thioesterase I: tesA (PDMSB3_2036); acyl-CoA thioesterase II: PDMSB3_2481.1; acyl-CoA thioesterase: yciA (PDMSB3_0509), PDMSB3_3088.1.
Stearoyl-CoA => Oleoyl-CoA. Stearoyl-CoA + 2 Ferrocytochrome b5 + Oxygen + 2 H+ <=> Oleoyl-CoA + 2 Ferricytochrome b5 + 2 H2O (R02222, EC 1.14.19.1). Catalysed by stearoyl-CoA desaturase (Delta-9 desaturase): PDMSB3_0408.1, PDMSB3_3551.
Palmitoyl-CoA => Palmitoleoyl-CoA. Palmitoyl-CoA + 2 Ferrocytochrome b5 + Oxygen + 2 H+ <=> Palmitoleoyl-CoA + 2 Ferricytochrome b5 + 2 H2O (R12173, EC 1.14.19.1). Catalysed by stearoyl-CoA desaturase (Delta-9 desaturase): PDMSB3_0408.1, PDMSB3_3551.

The pathway described above: Biosynthesis of unsaturated fatty acids - Paraburkholderia dioscoreae
KEGG pathway pdio01040
Class: Metabolism > Lipid metabolism
